5-phospho-alpha-D-ribose 1-diphosphate biosynthesis in Rahnella contaminans

Class: Metabolic intermediate biosynthesis. Proteins placed by automatic annotation (unreviewed entries).

Sub-pathway: 5-phospho-alpha-D-ribose 1-diphosphate from D-ribose 5-phosphate (route I)
Step 1 of 1: ribose-phosphate diphosphokinase (EC 2.7.6.1). Genes: prs (GW579_03685, A0A6M2AZ70)
  D-ribose 5-phosphate + ATP = 5-phospho-alpha-D-ribose 1-diphosphate + AMP + H(+) [RHEA:15609]

Sub-pathway: 5-phospho-alpha-D-ribose 1-diphosphate from D-ribose 5-phosphate (route II)
Step 3 of 3: ribose 1,5-bisphosphate phosphokinase (EC 2.7.4.23). Genes: phnN (GW579_09825, A0A6M2B3B6)
  alpha-D-ribose 1,5-bisphosphate + ATP = 5-phospho-alpha-D-ribose 1-diphosphate + ADP [RHEA:20109]

Not placed at a step:
Member: phosphopentomutase (EC 5.4.2.7). Genes: deoB (GW579_10200, A0A6M2B3I0)
  alpha-D-ribose 1-phosphate = D-ribose 5-phosphate [RHEA:18793]
  2-deoxy-alpha-D-ribose 1-phosphate = 2-deoxy-D-ribose 5-phosphate [RHEA:27658]
